Glycogen biosynthesis in Bifidobacterium tsurumiense

Class: Glycan biosynthesis. Proteins placed by automatic annotation (unreviewed entries).

Member: glucose-1-phosphate adenylyltransferase (EC 2.7.7.27). Genes: glgC (BITS_1102, A0A087EDW0)
  alpha-D-glucose 1-phosphate + ATP + H(+) = ADP-alpha-D-glucose + diphosphate [RHEA:12120]
Other members. Genes: glgB (BITS_1174, A0A087EFE3)
